Pathway: Pyrimidine metabolism - Gilliamella apicola
KEGG pathway gap00240
Organism: Gilliamella apicola (Prokaryotes > Bacteria > other Gammaproteobacteria > Gilliamella)
Derived from the reference map by orthology, which does not show that the pathway is active here.
Class: Metabolism > Nucleotide metabolism

Pyrimidine deoxyribonucleotide biosynthesis, UDP => dTTP (module M00938, complete in this genome)
(1) UDP => dUDP. dUDP + Thioredoxin disulfide + H2O <=> Thioredoxin + UDP (R02018, EC 1.17.4.1). Catalysed by ribonucleoside-diphosphate reductase alpha chain: GAPWK_2267; ribonucleoside-diphosphate reductase beta chain: GAPWK_2268.
(2) dUDP <=> dUTP. ATP + dUDP <=> ADP + dUTP (R02331, EC 2.7.4.6). Catalysed by nucleoside-diphosphate kinase: GAPWK_0857.
(3) dUTP => dUMP. dUTP + H2O <=> dUMP + Diphosphate (R02100, EC 3.6.1.23). Catalysed by dUTP diphosphatase: GAPWK_2780.
(4) dUMP => dTMP. dUMP + 5,10-Methylenetetrahydrofolate <=> Dihydrofolate + dTMP (R02101, EC 2.1.1.45). Catalysed by thymidylate synthase: GAPWK_0280.
(5) dTMP => dTDP. ATP + dTMP <=> ADP + dTDP (R02094, EC 2.7.4.9). Catalysed by dTMP kinase: GAPWK_2355.
(6) dTDP <=> dTTP. ATP + dTDP <=> ADP + dTTP (R02093, EC 2.7.4.6). Catalysed by nucleoside-diphosphate kinase: GAPWK_0857.

Pyrimidine ribonucleotide biosynthesis, UMP => UDP/UTP,CDP/CTP (module M00052, complete in this genome)
(1) UMP <=> UDP. ATP + UMP <=> ADP + UDP (R00158, EC 2.7.4.22). Catalysed by uridylate kinase: GAPWK_2798.
(2) UDP <=> UTP. ATP + UDP <=> ADP + UTP (R00156, EC 2.7.4.6). Catalysed by nucleoside-diphosphate kinase: GAPWK_0857.
(3) UTP => CTP. ATP + UTP + Ammonia <=> ADP + Orthophosphate + CTP (R00571, EC 6.3.4.2). Catalysed by CTP synthase: GAPWK_1020. Alternatively: ATP + UTP + L-Glutamine + H2O <=> ADP + Orthophosphate + CTP + L-Glutamate (R00573, EC 6.3.4.2). Catalysed by CTP synthase: GAPWK_1020.
(4) CTP <=> CDP. ATP + CDP <=> ADP + CTP (R00570, EC 2.7.4.6). Catalysed by nucleoside-diphosphate kinase: GAPWK_0857.

Deoxyribonucleotide biosynthesis, ADP/GDP/CDP/UDP => dATP/dGTP/dCTP/dUTP (module M00053, complete in this genome)
(1) ADP => dADP. dADP + Thioredoxin disulfide + H2O <=> Thioredoxin + ADP (R02017, EC 1.17.4.1). Catalysed by ribonucleoside-diphosphate reductase alpha chain: GAPWK_2267; ribonucleoside-diphosphate reductase beta chain: GAPWK_2268.
(2) dADP => dATP. ATP + dADP <=> ADP + dATP (R01137, EC 2.7.4.6). Catalysed by nucleoside-diphosphate kinase: GAPWK_0857.
(3) New starting compound: GDP => dGDP. dGDP + Thioredoxin disulfide + H2O <=> GDP + Thioredoxin (R02019, EC 1.17.4.1). Catalysed by ribonucleoside-diphosphate reductase alpha chain: GAPWK_2267; ribonucleoside-diphosphate reductase beta chain: GAPWK_2268.
(4) dGDP => dGTP. ATP + dGDP <=> ADP + dGTP (R01857, EC 2.7.4.6). Catalysed by nucleoside-diphosphate kinase: GAPWK_0857.
(5) New starting compound: CDP => dCDP. dCDP + Thioredoxin disulfide + H2O <=> Thioredoxin + CDP (R02024, EC 1.17.4.1). Catalysed by ribonucleoside-diphosphate reductase alpha chain: GAPWK_2267; ribonucleoside-diphosphate reductase beta chain: GAPWK_2268.
(6) dCDP <=> dCTP. ATP + dCDP <=> ADP + dCTP (R02326, EC 2.7.4.6). Catalysed by nucleoside-diphosphate kinase: GAPWK_0857.
(7) New starting compound: UDP => dUDP. Reaction R02018 (GAPWK_2267, GAPWK_2268), as in step 1 of module M00938.
(8) dUDP <=> dUTP. Reaction R02331 (GAPWK_0857), as in step 2 of module M00938.

De novo pyrimidine biosynthesis, glutamine (+ PRPP) => UMP (module M00051, partly present)
(1) L-Glutamine => Carbamoyl phosphate. 2 ATP + L-Glutamine + HCO3- + H2O <=> 2 ADP + Orthophosphate + L-Glutamate + Carbamoyl phosphate (R00575, EC 6.3.5.5). Catalysed by carbamoyl-phosphate synthase large subunit: GAPWK_2770; carbamoyl-phosphate synthase small subunit: GAPWK_2769.
(2) Carbamoyl phosphate => N-Carbamoyl-L-aspartate. Reaction R01397. No gene is listed for this step.
(3) N-Carbamoyl-L-aspartate <=> (S)-Dihydroorotate. Reaction R01993. No gene is listed for this step.
(4) (S)-Dihydroorotate <=> Orotate. (S)-Dihydroorotate + NAD+ <=> Orotate + H+ + NADH (R01869, EC 1.3.1.14). Catalysed by dihydroorotate dehydrogenase (NAD+) catalytic subunit: GAPWK_1459.
(5) Orotate + 5-Phospho-alpha-D-ribose 1-diphosphate <=> Orotidine 5'-phosphate. Orotidine 5'-phosphate + Diphosphate <=> Orotate + 5-Phospho-alpha-D-ribose 1-diphosphate (R01870, EC 2.4.2.10). Catalysed by orotate phosphoribosyltransferase: GAPWK_1725.
(6) Orotidine 5'-phosphate => UMP. Orotidine 5'-phosphate <=> UMP + CO2 (R00965, EC 4.1.1.23). Catalysed by orotidine-5'-phosphate decarboxylase: GAPWK_2350.

Further reactions
* Uracil <=> 5,6-Dihydrouracil. 5,6-Dihydrouracil + NAD+ <=> Uracil + NADH + H+ (R00977, EC 1.3.1.1). Catalysed by dihydropyrimidine dehydrogenase (NAD+) subunit PreA: GAPWK_1093.
* 3-Ureidopropionate => beta-Alanine. 3-Ureidopropionate + H2O <=> beta-Alanine + CO2 + Ammonia (R00905, EC 3.5.1.6). Catalysed by beta-ureidopropionase / N-carbamoyl-L-amino-acid hydrolase: GAPWK_1511.
* Thymine <=> (R)-5,6-Dihydrothymine. (R)-5,6-Dihydrothymine + NAD+ <=> Thymine + NADH + H+ (R11026, EC 1.3.1.1). Catalysed by dihydropyrimidine dehydrogenase (NAD+) subunit PreA: GAPWK_1093.
* (R)-3-Ureidoisobutyrate => (R)-3-Amino-2-methylpropanoate. (R)-3-Ureidoisobutyrate + H2O <=> (R)-3-Amino-2-methylpropanoate + CO2 + Ammonia (R04666, EC 3.5.1.6). Catalysed by beta-ureidopropionase / N-carbamoyl-L-amino-acid hydrolase: GAPWK_1511.
* 3-Oxopropanoate => 3-Hydroxypropanoate. 3-Hydroxypropanoate + NADP+ <=> 3-Oxopropanoate + NADPH + H+ (R09289, EC 1.1.1.-). Catalysed by 3-hydroxy acid dehydrogenase / malonic semialdehyde reductase: GAPWK_0466.
* Uracil => UMP. UMP + Diphosphate <=> Uracil + 5-Phospho-alpha-D-ribose 1-diphosphate (R00966, EC 2.4.2.9). Catalysed by uracil phosphoribosyltransferase: GAPWK_0071.
* UMP => Uridine. UMP + H2O <=> Uridine + Orthophosphate (R00963, EC 3.1.3.5). Catalysed by 5'-nucleotidase: GAPWK_1325; 5'/3'-nucleotidase: GAPWK_1871; 5'-nucleotidase / UDP-sugar diphosphatase: UDP-sugar hydrolase (GAPWK_1884).
* Uracil <=> Pseudouridine 5'-phosphate. Uracil + D-Ribose 5-phosphate <=> Pseudouridine 5'-phosphate + H2O (R01055, EC 4.2.1.70). Catalysed by pseudouridylate synthase: GAPWK_0138.
* UMP => Uracil. UMP + H2O <=> Uracil + D-Ribose 5-phosphate (R12955, EC 3.2.2.10). Catalysed by pyrimidine/purine-5'-nucleotide nucleosidase: GAPWK_2506.
* Uridine => Uracil. Uridine + H2O <=> Uracil + D-Ribose (R01080, EC 3.2.2.3). Catalysed by inosine/uridine nucleosidase: GAPWK_2308.
* Uridine <=> Uracil. Uridine + Orthophosphate <=> Uracil + alpha-D-Ribose 1-phosphate (R01876, EC 2.4.2.2). Catalysed by pyrimidine-nucleoside phosphorylase: GAPWK_1883; purine/pyrimidine-nucleoside phosphorylase: GAPWK_0170.
* dUMP => dUDP. ATP + dUMP <=> ADP + dUDP (R02098, EC 2.7.4.9). Catalysed by dTMP kinase: GAPWK_2355.
* dUMP => Deoxyuridine. dUMP + H2O <=> Deoxyuridine + Orthophosphate (R02102, EC 3.1.3.5, 3.1.3.89). Catalysed by 5'-nucleotidase: GAPWK_1325; 5'/3'-nucleotidase: GAPWK_1871; 5'-deoxynucleotidase: GAPWK_0503; 5'-nucleotidase / UDP-sugar diphosphatase: UDP-sugar hydrolase.
* Deoxyuridine => dUMP. ATP + Deoxyuridine <=> ADP + dUMP (R02099, EC 2.7.1.21). Catalysed by thymidine kinase: GAPWK_1793.
* Deoxyuridine <=> Uracil. Deoxyuridine + Orthophosphate <=> Uracil + 2-Deoxy-D-ribose 1-phosphate (R02484, EC 2.4.2.2). Catalysed by pyrimidine-nucleoside phosphorylase: GAPWK_1883.
* dTMP => Thymidine. dTMP + H2O <=> Thymidine + Orthophosphate (R01569, EC 3.1.3.5, 3.1.3.89). Catalysed by 5'-nucleotidase: GAPWK_1325; 5'/3'-nucleotidase: GAPWK_1871; 5'-deoxynucleotidase: GAPWK_0503; 5'-nucleotidase / UDP-sugar diphosphatase: UDP-sugar hydrolase.
* Thymidine => dTMP. ATP + Thymidine <=> ADP + dTMP (R01567, EC 2.7.1.21). Catalysed by thymidine kinase: GAPWK_1793.
* dTMP => Thymine. dTMP + H2O <=> Thymine + 2-Deoxy-D-ribose 1-phosphate (R12956, EC 3.2.2.10). Catalysed by pyrimidine/purine-5'-nucleotide nucleosidase: GAPWK_2506.
* Thymidine <=> Thymine + 2-Deoxy-D-ribose 1-phosphate. Thymidine + Orthophosphate <=> Thymine + 2-Deoxy-D-ribose 1-phosphate (R01570, EC 2.4.2.2). Catalysed by pyrimidine-nucleoside phosphorylase: GAPWK_1883; purine/pyrimidine-nucleoside phosphorylase: GAPWK_0170.
* dTTP => dTMP. dTTP + H2O <=> dTMP + Diphosphate (R11323, EC 3.6.1.9). Catalysed by nucleoside triphosphate diphosphatase: GAPWK_0398.
* UTP => UMP. UTP + H2O <=> UMP + Diphosphate (R00662, EC 3.6.1.9). Catalysed by nucleoside triphosphate diphosphatase: GAPWK_0398.
* UTP => dUTP. UTP + Formate <=> dUTP + CO2 + H2O (R11635, EC 1.1.98.6). Catalysed by ribonucleoside-triphosphate reductase (formate): GAPWK_0265.
* CTP => CMP. CTP + H2O <=> CMP + Diphosphate (R00515, EC 3.6.1.9). Catalysed by nucleoside triphosphate diphosphatase: GAPWK_0398.
* CMP => Cytosine. CMP + H2O <=> Cytosine + D-Ribose 5-phosphate (R00510, EC 3.2.2.10). Catalysed by pyrimidine/purine-5'-nucleotide nucleosidase: GAPWK_2506.
* Cytosine <=> Cytidine. Cytidine + Orthophosphate <=> Cytosine + alpha-D-Ribose 1-phosphate (R02296, EC 2.4.2.2). Catalysed by pyrimidine-nucleoside phosphorylase: GAPWK_1883; purine/pyrimidine-nucleoside phosphorylase: GAPWK_0170.
* CMP => Cytidine. CMP + H2O <=> Cytidine + Orthophosphate (R00511, EC 3.1.3.5). Catalysed by 5'-nucleotidase: GAPWK_1325; 5'/3'-nucleotidase: GAPWK_1871; 5'-nucleotidase / UDP-sugar diphosphatase: UDP-sugar hydrolase.
* CMP <=> CDP. ATP + CMP <=> ADP + CDP (R00512, EC 2.7.4.25). Catalysed by CMP/dCMP kinase: GAPWK_0920.
* dCMP => Deoxycytidine. dCMP + H2O <=> Deoxycytidine + Orthophosphate (R01664, EC 3.1.3.5, 3.1.3.89). Catalysed by 5'-nucleotidase: GAPWK_1325; 5'/3'-nucleotidase: GAPWK_1871; 5'-deoxynucleotidase: GAPWK_0503; 5'-nucleotidase / UDP-sugar diphosphatase: UDP-sugar hydrolase.
* dCMP <=> dCDP. ATP + dCMP <=> ADP + dCDP (R01665, EC 2.7.4.25). Catalysed by CMP/dCMP kinase: GAPWK_0920.
* 2'-Deoxy-5-hydroxymethylcytidine-5'-diphosphate => 2'-Deoxy-5-hydroxymethylcytidine-5'-triphosphate. 2'-Deoxy-5-hydroxymethylcytidine-5'-diphosphate + ATP <=> 2'-Deoxy-5-hydroxymethylcytidine-5'-triphosphate + ADP (R00139, EC 2.7.4.6). Catalysed by nucleoside-diphosphate kinase: GAPWK_0857.
* Deoxycytidine => Deoxyuridine. Deoxycytidine + H2O <=> Deoxyuridine + Ammonia (R02485, EC 3.5.4.5). Catalysed by cytidine deaminase: GAPWK_1882.
* dCTP => dUTP. dCTP + H2O <=> dUTP + Ammonia (R02325, EC 3.5.4.13). Catalysed by dCTP deaminase: GAPWK_2080.
* Cytidine => Uridine. Cytidine + H2O <=> Uridine + Ammonia (R01878, EC 3.5.4.5). Catalysed by cytidine deaminase: GAPWK_1882.
* CTP => dCTP. CTP + Formate <=> dCTP + CO2 + H2O (R11636, EC 1.1.98.6). Catalysed by ribonucleoside-triphosphate reductase (formate): GAPWK_0265.
* Pseudouridine => Pseudouridine 5'-phosphate. ATP + Pseudouridine <=> ADP + Pseudouridine 5'-phosphate (R03315, EC 2.7.1.83). Catalysed by pseudouridine kinase: GAPWK_0137.
* 2',3'-Cyclic UMP => 3'-UMP. 2',3'-Cyclic UMP + H2O <=> 3'-UMP (R03538, EC 3.1.4.16). Catalysed by 2',3'-cyclic-nucleotide 2'-phosphodiesterase / 3'-nucleotidase: GAPWK_1881.
* 3'-UMP => Uridine. 3'-UMP + H2O <=> Uridine + Orthophosphate (R01877, EC 3.1.3.6). Catalysed by 2',3'-cyclic-nucleotide 2'-phosphodiesterase / 3'-nucleotidase: GAPWK_1881; 5'/3'-nucleotidase: GAPWK_1871.
* 2',3'-Cyclic CMP => 3'-CMP. 2',3'-Cyclic CMP + H2O <=> 3'-CMP (R03929, EC 3.1.4.16). Catalysed by 2',3'-cyclic-nucleotide 2'-phosphodiesterase / 3'-nucleotidase: GAPWK_1881.
* 3'-CMP => Cytidine. 3'-CMP + H2O <=> Cytidine + Orthophosphate (R02370, EC 3.1.3.6). Catalysed by 2',3'-cyclic-nucleotide 2'-phosphodiesterase / 3'-nucleotidase: GAPWK_1881; 5'/3'-nucleotidase: GAPWK_1871.

Compounds on the reference map, across all species
UDP; DNA; RNA; CMP; CTP; L-Glutamine; UTP; Urea; beta-Alanine; UMP; Uracil; CDP; 5-Phospho-alpha-D-ribose 1-diphosphate; Carbamoyl phosphate; Thymine; Thymidine; 3-Oxopropanoate; dCMP; Orotate; Uridine; (S)-Dihydroorotate; dTDP; dTMP; dUMP; Cytosine; Malonate; 5,6-Dihydrouracil; N-Carbamoyl-L-aspartate; dCTP; dTTP; dUTP; Cytidine; Deoxyuridine; 2-Deoxy-D-ribose 1-phosphate; dCDP; Barbiturate; Deoxycytidine; 3',5'-Cyclic CMP; 3-Hydroxypropanoate; Orotidine 5'-phosphate; Pseudouridine 5'-phosphate; (R)-3-Amino-2-methylpropanoate; dUDP; 3'-UMP; Carbamate; Pseudouridine; Methylmalonate; 2',3'-Cyclic CMP; 2',3'-Cyclic UMP; 5-Methylcytosine; 3-Ureidopropionate; 5-Hydroxymethyldeoxycytidylate; 5-Methylbarbiturate; 3'-CMP; P1,P4-Bis(5'-uridyl) tetraphosphate; 2'-Deoxy-5-hydroxymethylcytidine-5'-diphosphate; 2'-Deoxy-5-hydroxymethylcytidine-5'-triphosphate; 3-Oxo-3-ureidopropanoate; (Z)-3-Ureidoacrylate peracid; (Z)-3-Peroxyaminoacrylate; Aminoacrylate; Ureidoacrylate; 3-Oxo-3-ureidoisobutyrate; (R)-5,6-Dihydrothymine; (R)-3-Ureidoisobutyrate; 3',5'-Cyclic UMP

Modules complete in this genome
* Pyrimidine ribonucleotide biosynthesis, UMP => UDP/UTP,CDP/CTP (M00052)
* Deoxyribonucleotide biosynthesis, ADP/GDP/CDP/UDP => dATP/dGTP/dCTP/dUTP (M00053)
* Pyrimidine deoxyribonucleotide biosynthesis, UDP => dTTP (M00938)

Related pathways
* Pentose phosphate pathway; Arginine biosynthesis; Alanine, aspartate and glutamate metabolism; Valine, leucine and isoleucine degradation; beta-Alanine metabolism
